Phenazine biosynthesis - Candidatus Lokiarchaeum ossiferum
KEGG pathway lob00405
Organism: Candidatus Lokiarchaeum ossiferum (Prokaryotes > Archaea > Promethearchaeota > Lokiarchaeum)
Projected from a reference pathway through KEGG orthologs, so not all of it need apply to this organism.
Class: Metabolism > Biosynthesis of other secondary metabolites

[Reactions]
(5S,6S)-6-Amino-5-hydroxycyclohexa-1,3-diene-1-carboxylate <=> (1R,6S)-6-Amino-5-oxocyclohex-2-ene-1-carboxylate (R09707, EC 5.3.3.17). Catalysed by trans-2,3-dihydro-3-hydroxyanthranilate isomerase: NEF87_003859, NEF87_003860.
Chorismate => Anthranilate. Chorismate + L-Glutamine <=> Anthranilate + Pyruvate + L-Glutamate (R00986, EC 4.1.3.27). Catalysed by anthranilate synthase component I: NEF87_003321; anthranilate synthase component II: NEF87_003320.
